adenine salvage

Organism: Ruegeria pomeroyi DSS-3
Source: RPOM246200Cyc 24.0 (computationally predicted pathway/genome database)

Identifier: PWY-6610
Pathway class: Adenine and Adenosine Salvage
Evidence: computational

Reactions in order:
1. H+ + H2O + adenine => ammonium + hypoxanthine (EC 3.5.4.2; ADENINE-DEAMINASE-RXN)
   enzyme: adenine deaminase, encoded by SPO_RS19010
2. adenine + 5-phospho-α-D-ribose 1-diphosphate => AMP + diphosphate (EC 2.4.2.7; ADENPRIBOSYLTRAN-RXN)
   enzyme: adenine phosphoribosyltransferase, encoded by SPO_RS15535
3. hypoxanthine + 5-phospho-α-D-ribose 1-diphosphate => IMP + diphosphate (EC 2.4.2.8; HYPOXANPRIBOSYLTRAN-RXN)
   enzyme: hypoxanthine phosphoribosyltransferase, encoded by SPO_RS10635
   enzyme: xanthine phosphoribosyltransferase, encoded by SPO_RS10865
   follows step 1

Genes (4): SPO_RS19010, SPO_RS15535, SPO_RS10635, SPO_RS10865
